Organism: Wenjunlia vitaminophila. Proteins placed by automatic annotation (unreviewed entries).

Other members. Genes: AQ490_23680 (A0A0T6LRZ2)

Pathway: protein glycosylation (protein modification) in Wenjunlia vitaminophila.
